Organism: Rattus norvegicus (translated from human by orthology)
Evidence: text mining, prediction, high-throughput screens or automatic expansion of pathway diagrams; not curated as such by hand

Text-mined or predicted regulation:
Prdm1 represses transcription of [this gene product] [GEREDB; PMID 16849320]
Transcription factors without a cited paper, each regulates transcription of [this gene product]: A0A8I5ZMQ8, Ets1, Fos, Foxa1, Gata3, Spi1, Tal1, Tfap2c [PAZAR, DoRothEA confidence D]; F7EYG9 [ENCODE-proximal, ReMap, DoRothEA confidence D]; Gata1 [ENCODE-proximal]

Target: Rsad2
Identifier: A0A0H2UHF4